XMP biosynthesis via de novo pathway in Mucilaginibacter achroorhodeus

Class: Purine metabolism. Proteins placed by automatic annotation (unreviewed entries).

Sub-pathway: XMP from IMP
Step 1 of 1: IMP dehydrogenase (EC 1.1.1.205). Genes: guaB (FPZ42_12565, A0A563U1D8)
  IMP + NAD(+) + H2O = XMP + NADH + H(+) [RHEA:11708]
